Carbohydrate-active enzymes of one genome, by CAZy family (locus or protein name [GenBank protein]).
Glycoside Hydrolases (GH) in 51 proteins; GlycosylTransferases (GT) in 40 proteins; Polysaccharide Lyases (PL) in 4 proteins; Carbohydrate Esterases (CE) in 5 proteins; Auxiliary Activitys (AA) in 1 proteins; Carbohydrate-Binding Modules (CBM) in 9 proteins

GH1
  OP861_04755 [UZM71976.1]
  OP861_00055 [UZM71125.1]
  OP861_06030 [UZM72202.1]
  OP861_10720 [UZM73072.1]
  OP861_11935 [UZM73216.1]
  OP861_07010 [UZM72382.1]
  OP861_05900 (AscB) [UZM72178.1]
GH2
  OP861_13170 [UZM69551.1]
  OP861_07980 [UZM72565.1]
GH3
  OP861_08405 (NagZ) [UZM72647.1]
  OP861_19780 [UZM70728.1]
GH4
  OP861_01020 [UZM73343.1]
  OP861_03250 [UZM71707.1]
  OP861_15775 [UZM70010.1]
GH5
  OP861_13345 [UZM73231.1]
GH8
  OP861_00490 (BcsZ) [UZM71204.1]
GH13
  OP861_02045 (TreC) [UZM71487.1]
  OP861_12730 (AmyA) [UZM69472.1]
  OP861_00135 [UZM71141.1]
GH19
  OP861_13665 [UZM69634.1]
  OP861_16125 [UZM70071.1]
GH20
  OP861_15230 [UZM69917.1]
GH23
  OP861_09585 [UZM72864.1]
  OP861_18550 (SltY) [UZM70506.1]
  OP861_03430 (MltC) [UZM71736.1]
  OP861_04955 (MltF) [UZM72010.1]
GH23+CBM50+CBM50
  OP861_04500 (MltD) [UZM71928.1]
GH24
  OP861_12285 [UZM69389.1]
  OP861_12555 [UZM69441.1]
  OP861_08950 [UZM72751.1]
GH28
  OP861_20825 [UZM70910.1]
GH31
  OP861_13225 [UZM69562.1]
  OP861_03835 [UZM71810.1]
GH32
  OP861_03390 [UZM71730.1]
  OP861_18770 [UZM70544.1]
  OP861_03380 [UZM71728.1]
GH73
  OP861_12990 (FlgJ) [UZM69518.1]
GH77
  OP861_00820 (MalQ) [UZM71267.1]
GH102
  OP861_04110 (MltA) [UZM71859.1]
GH103
  OP861_11310 [UZM69213.1]
  OP861_05945 (MltB) [UZM72185.1]
GH108
  OP861_12240 [UZM69380.1]
GH171
  OP861_19770 [UZM70726.1]
GH186
  OP861_08175 [UZM72604.1]
GHnc
  OP861_08355 (MltG) [UZM72639.1]
GT2
  OP861_09725 (ArnC) [UZM72888.1]
  OP861_11850 (PgaC) [UZM69311.1]
  OP861_01110 [UZM71322.1]
  OP861_04440 [UZM71918.1]
  OP861_08180 (MdoH) [UZM72605.1]
  OP861_16335 [UZM70112.1]
  OP861_00480 (BcsA) [UZM71203.1]
  OP861_21365 [UZM71002.1]
  OP861_07960 [UZM72562.1]
GT4
  OP861_18815 [UZM70553.1]
  OP861_16330 [UZM70111.1]
  OP861_16310 [UZM70107.1]
GT5
  OP861_00780 (GlgA) [UZM73340.1]
GT9
  OP861_21350 (RfaF) [UZM71000.1]
  OP861_01105 [UZM71321.1]
  OP861_21355 (RfaC) [UZM71001.1]
  OP861_18865 (RfaQ) [UZM70563.1]
GT19
  OP861_04270 (LpxB) [UZM71890.1]
GT26
  OP861_20745 (RffM) [UZM70895.1]
GT28
  OP861_18175 (MurG) [UZM70436.1]
GT30
  OP861_21360 (WaaA) [UZM73331.1]
GT35
  OP861_07930 [UZM72557.1]
  OP861_00815 (MalP) [UZM71266.1]
  OP861_00785 (GlgP) [UZM71261.1]
GT41
  OP861_16980 [UZM70227.1]
GT51
  OP861_00910 (MrcA) [UZM71285.1]
  OP861_02260 (MtgA) [UZM71528.1]
  OP861_05125 (PbpC) [UZM72041.1]
  OP861_17920 (MrcB) [UZM70388.1]
GT56
  OP861_20755 [UZM70897.1]
GT83
  OP861_09740 (ArnT) [UZM72891.1]
GT84+GH189+GH94
  OP861_16850 [UZM70203.1]
GT107+GT107
  OP861_05620 [UZM72134.1]
GT119
  OP861_18180 (FtsW) [UZM70437.1]
  OP861_15410 (MrdB) [UZM69947.1]
GT120
  OP861_20750 (WzyE) [UZM70896.1]
GT121
  OP861_18860 (Waal-pS) [UZM70562.1]
  OP861_08515 [UZM73176.1]
  OP861_06835 [UZM72353.1]
GTnc
  OP861_05645 [UZM72139.1]
PL2
  OP861_09500 [UZM73182.1]
  OP861_00530 [UZM71212.1]
PL22
  OP861_09450 (OgL) [UZM72839.1]
PL38
  OP861_14555 [UZM69798.1]
CE4+GH153
  OP861_11855 (PgaB) [UZM69312.1]
CE8
  OP861_18785 [UZM70547.1]
CE9
  OP861_07160 (NagA) [UZM72410.1]
  OP861_15260 (NagA) [UZM69923.1]
CE11
  OP861_18145 (LpxC) [UZM70430.1]
AA10
  OP861_08525 [UZM72670.1]
CBM32
  OP861_00535 [UZM71213.1]
CBM34+GH13
  OP861_16765 (MalZ) [UZM70187.1]
CBM48+GH13
  OP861_00770 (GlgX) [UZM71259.1]
  OP861_00765 (GlgB) [UZM71258.1]
CBM50
  OP861_17710 (NlpD) [UZM73296.1]
  OP861_11680 (ActS) [UZM73212.1]
  OP861_11405 (MepM) [UZM69230.1]
CBM50+CBM50
  OP861_19570 (AmiB) [UZM73313.1]

The entry described above is Yersinia intermedia SCPM-O-B-10209 (333).